Organism: Lactuca sativa
Source: MapMan bin assignment (PLAZA 5.0)

Genes assigned to this bin (1):
- Lsat_1_v5_gn_2_108321

MapMan bin: Protein biosynthesis > translation elongation > eEF2 mRNA-translocation factor activity > regulatory eEF2 diphthamide-modification > diphthamide synthetase (DPH6)
Identifier: 17.5.2.2.6
Parent bin: Protein biosynthesis > translation elongation > eEF2 mRNA-translocation factor activity > regulatory eEF2 diphthamide-modification
